L-lysine biosynthesis via DAP pathway in Acidithiobacillus ferrooxidans

Class: Amino-acid biosynthesis. Proteins placed by automatic annotation (unreviewed entries).

Sub-pathway: (S)-tetrahydrodipicolinate from L-aspartate
Step 1 of 4: aspartate kinase (EC 2.7.2.4). Genes: A4H96_09815 (A0A179BEK0), DN052_06180 (A0A2W1KJS2)
  L-aspartate + ATP = 4-phospho-L-aspartate + ADP [RHEA:23776]
Step 2 of 4: aspartate-semialdehyde dehydrogenase (EC 1.2.1.11). Genes: asd (A4H96_03275, A0A179BN19), asd (DN052_15435, A0A2W1K020)
  L-aspartate 4-semialdehyde + phosphate + NADP(+) = 4-phospho-L-aspartate + NADPH + H(+) [RHEA:24284]
Step 3 of 4: 4-hydroxy-tetrahydrodipicolinate synthase (EC 4.3.3.7). Genes: dapA (A4H96_11460, A0A179B9V8), dapA (DN052_08345, A0A2W1K3Q7)
  L-aspartate 4-semialdehyde + pyruvate = (2S,4S)-4-hydroxy-2,3,4,5-tetrahydrodipicolinate + H2O + H(+) [RHEA:34171]
Step 4 of 4: 4-hydroxy-tetrahydrodipicolinate reductase (EC 1.17.1.8). Genes: dapB (A4H96_07220, A0A179BI87), dapB (DN052_09655, A0A2W1KG22)
  (S)-2,3,4,5-tetrahydrodipicolinate + NAD(+) + H2O = (2S,4S)-4-hydroxy-2,3,4,5-tetrahydrodipicolinate + NADH + H(+) [RHEA:35323]
  (S)-2,3,4,5-tetrahydrodipicolinate + NADP(+) + H2O = (2S,4S)-4-hydroxy-2,3,4,5-tetrahydrodipicolinate + NADPH + H(+) [RHEA:35331]

Sub-pathway: LL-2,6-diaminopimelate from (S)-tetrahydrodipicolinate (succinylase route)
Step 1 of 3: 2,3,4,5-tetrahydropyridine-2,6-dicarboxylate N-succinyltransferase (EC 2.3.1.117). Genes: dapD (A4H96_05105, A0A179BL65), dapD (DN052_00340, A0A2W1K3Z8)
  (S)-2,3,4,5-tetrahydrodipicolinate + succinyl-CoA + H2O = (S)-2-succinylamino-6-oxoheptanedioate + CoA [RHEA:17325]
Step 3 of 3: succinyl-diaminopimelate desuccinylase (EC 3.5.1.18). Genes: A4H96_05110 (A0A179BK00), dapE (DN052_00345, A0A2W1K4G2)
  N-succinyl-(2S,6S)-2,6-diaminopimelate + H2O = (2S,6S)-2,6-diaminopimelate + succinate [RHEA:22608]

Sub-pathway: DL-2,6-diaminopimelate from LL-2,6-diaminopimelate
Step 1 of 1: diaminopimelate epimerase (EC 5.1.1.7). Genes: dapF (A4H96_11580, A0A179BAR8), dapF (DN052_10035, A0A2W1KEI6)
  (2S,6S)-2,6-diaminopimelate = meso-2,6-diaminopimelate [RHEA:15393]

Sub-pathway: L-lysine from DL-2,6-diaminopimelate
Step 1 of 1: diaminopimelate decarboxylase (EC 4.1.1.20). Genes: lysA (A4H96_08150, A0A179BIL7), lysA (DN052_12590, A0A2W1KF01)
  meso-2,6-diaminopimelate + H(+) = L-lysine + CO2 [RHEA:15101]
